Organism: Rathayibacter tritici. Proteins placed by automatic annotation (unreviewed entries).

Sub-pathway: (S)-dihydroorotate from bicarbonate
Step 1 of 3: carbamoyl-phosphate synthase (glutamine-hydrolyzing) (EC 6.3.5.5); glutaminase (EC 3.5.1.2). Genes: carA (A6122_1195, A0A160KRU8)
  hydrogencarbonate + L-glutamine + 2 ATP + H2O = carbamoyl phosphate + L-glutamate + 2 ADP + phosphate + 2 H(+) [RHEA:18633]
  L-glutamine + H2O = L-glutamate + NH4(+) [RHEA:15889]
Step 1 of 3: carbamoyl-phosphate synthase (glutamine-hydrolyzing) (EC 6.3.5.5); carbamoyl-phosphate synthase (ammonia) (EC 6.3.4.16). Genes: carB (A6122_1196, A0A160KS71)
  hydrogencarbonate + L-glutamine + 2 ATP + H2O = carbamoyl phosphate + L-glutamate + 2 ADP + phosphate + 2 H(+) [RHEA:18633]
  hydrogencarbonate + NH4(+) + 2 ATP = carbamoyl phosphate + 2 ADP + phosphate + 2 H(+) [RHEA:18029]
Step 2 of 3: aspartate carbamoyltransferase (EC 2.1.3.2). Genes: pyrB (A6122_1192, A0A160KSG3)
  carbamoyl phosphate + L-aspartate = N-carbamoyl-L-aspartate + phosphate + H(+) [RHEA:20013]
Step 3 of 3: dihydroorotase (EC 3.5.2.3). Genes: pyrC (A6122_1193, A0A160KRR3)
  (S)-dihydroorotate + H2O = N-carbamoyl-L-aspartate + H(+) [RHEA:24296]

Sub-pathway: orotate from (S)-dihydroorotate (quinone route)
Step 1 of 1: dihydroorotate dehydrogenase (quinone) (EC 1.3.5.2). Genes: pyrD (A6122_1133, A0A169BXG0)
  (S)-dihydroorotate + a quinone = orotate + a quinol [RHEA:30187]

Sub-pathway: UMP from orotate
Step 1 of 2: orotate phosphoribosyltransferase (EC 2.4.2.10). Genes: pyrE (A6122_0182, A0A160KPH9)
  orotidine 5'-phosphate + diphosphate = orotate + 5-phospho-alpha-D-ribose 1-diphosphate [RHEA:10380]
Step 2 of 2: orotidine-5'-phosphate decarboxylase (EC 4.1.1.23). Genes: A6122_1197 (A0A160KSJ8)
  orotidine 5'-phosphate + H(+) = UMP + CO2 [RHEA:11596]

Pathway: UMP biosynthesis via de novo pathway (pyrimidine metabolism) in Rathayibacter tritici.
